Organism: Aquitalea aquatica. Proteins placed by automatic annotation (unreviewed entries).

Member: 4-hydroxybenzoate polyprenyltransferase (EC 2.5.1.39). Genes: ubiA (H2Z84_01795, A0A838XVF1)
  all-trans-octaprenyl diphosphate + 4-hydroxybenzoate = 4-hydroxy-3-(all-trans-octaprenyl)benzoate + diphosphate [RHEA:27782]
Member: 2-methoxy-6-polyprenyl-1,4-benzoquinol methylase (EC 2.1.1.201); demethylmenaquinone methyltransferase (EC 2.1.1.163). Genes: ubiE (H2Z84_11600, A0A838Y0Q2)
  a 2-methoxy-6-(all-trans-polyprenyl)benzene-1,4-diol + S-adenosyl-L-methionine = a 5-methoxy-2-methyl-3-(all-trans-polyprenyl)benzene-1,4-diol + S-adenosyl-L-homocysteine + H(+) [RHEA:28286]
  a 2-demethylmenaquinol + S-adenosyl-L-methionine = a menaquinol + S-adenosyl-L-homocysteine + H(+) [RHEA:42640]
Member: 4-hydroxy-3-polyprenylbenzoate decarboxylase (EC 4.1.1.98). Genes: ubiD (H2Z84_16840, A0A838YHG9)
  a 4-hydroxy-3-(all-trans-polyprenyl)benzoate + H(+) = a 2-(all-trans-polyprenyl)phenol + CO2 [RHEA:41680]
Member: 3-demethylubiquinol 3-O-methyltransferase (EC 2.1.1.64); 2-polyprenyl-6-hydroxyphenol methylase (EC 2.1.1.222). Genes: ubiG (H2Z84_10785, A0A838Y2H1)
  a 3-demethylubiquinol + S-adenosyl-L-methionine = a ubiquinol + S-adenosyl-L-homocysteine + H(+) [RHEA:44380]
  a 3-(all-trans-polyprenyl)benzene-1,2-diol + S-adenosyl-L-methionine = a 2-methoxy-6-(all-trans-polyprenyl)phenol + S-adenosyl-L-homocysteine + H(+) [RHEA:31411]
Member: 3-demethoxyubiquinol 3-hydroxylase (EC 1.14.99.60). Genes: coq7 (H2Z84_10865, A0A838Y4S6)
  a 5-methoxy-2-methyl-3-(all-trans-polyprenyl)benzene-1,4-diol + AH2 + O2 = a 3-demethylubiquinol + A + H2O [RHEA:50908]
Other members. Genes: ubiK (H2Z84_00610, A0A838XWW4), ubiT (H2Z84_06885, A0A838Y0C3), H2Z84_08925 (A0A838Y1H3), ubiU (H2Z84_06895, A0A838Y2J3), ubiJ (H2Z84_11590, A0A838Y576), ubiV (H2Z84_06890, A0A838Y6D2), H2Z84_08930 (A0A838Y7I5), ubiB (H2Z84_11585, A0A838Y913), H2Z84_20810 (A0A838YJS6)

Pathway: ubiquinone biosynthesis (cofactor biosynthesis) in Aquitalea aquatica.
